Organism: Homo sapiens
Category: Drug Action

## Summary
Fluvoxamine, an aralkylketone-derivative agent, is one of a class of antidepressants known as selective serotonin reuptake inhibitors (SSRIs) that differs structurally from other SSRIs. It is used to treat the depression associated with mood disorders. It is also used on occasion in the treatment of body dysmorphic disorder and anxiety. The antidepressant, antiobsessive-compulsive, and antibulimic actions of fluvoxamine are presumed to be linked to its inhibition of CNS neuronal uptake of serotonin. It's mechanism of action it to bind selectively bind to the sodium dependent serotonin transporter and blocking the recycling of serotonin from the synapse. As serotonin accumulates it enhances the serotonergic function of the 5-hydroxytryptamine 1A receptor leading to decreased anxiety and depressive moods.

## Reactions among these elements
1. L-Tryptophan + Tetrahydrobiopterin + Oxygen => 5-Hydroxy-L-tryptophan + 4a-Hydroxytetrahydrobiopterin; enzyme: Tryptophan 5-hydroxylase 1 (TPH1)
2. 5-Hydroxy-L-tryptophan => Serotonin + Carbon dioxide; enzyme: Aromatic-L-amino-acid decarboxylase (DDC)

## Proteins
5-hydroxytryptamine receptor 1A (HTR1A, P08908); Sodium-dependent serotonin transporter (SLC6A4, P31645); Synaptic vesicular amine transporter (SLC18A2, Q05940); Tryptophan 5-hydroxylase 1 (TPH1, P17752); Aromatic-L-amino-acid decarboxylase (DDC, P20711)

## Compounds and other labels in the diagram
4a-Hydroxytetrahydrobiopterin; 5-Hydroxy-L-tryptophan; Carbon dioxide; Fluvoxamine; L-Tryptophan; Oxygen; Pyridoxal 5'-phosphate; Serotonin; Sodium; Tetrahydrobiopterin

Pathway: Fluvoxamine Action Pathway (New) (PW126531)